Glycogen biosynthesis in Virgibacillus necropolis

Class: Glycan biosynthesis. Proteins placed by automatic annotation (unreviewed entries).

Member: glucose-1-phosphate adenylyltransferase (EC 2.7.7.27). Genes: glgC (CFK40_17740, A0A221MGE2)
  alpha-D-glucose 1-phosphate + ATP + H(+) = ADP-alpha-D-glucose + diphosphate [RHEA:12120]
Member: starch synthase (EC 2.4.1.21). Genes: glgA (CFK40_17730, A0A221MGG2)
  [(1->4)-alpha-D-glucosyl](n) + ADP-alpha-D-glucose = [(1->4)-alpha-D-glucosyl](n+1) + ADP + H(+) [RHEA:18189]
Other members. Genes: glgB (CFK40_17745, A0A221MGE9)
